Organism: Fusarium flagelliforme. Proteins placed by automatic annotation (unreviewed entries).

Sub-pathway: L-cysteine from L-homocysteine and L-serine
Step 1 of 2: cystathionine beta-synthase (EC 4.2.1.22). Genes: FIE12Z_10939 (A0A395MAF1)
  L-homocysteine + L-serine = L,L-cystathionine + H2O [RHEA:10112]

Pathway: L-cysteine biosynthesis (amino-acid biosynthesis) in Fusarium flagelliforme.
